# RNA processing > RNA splicing > U2-type-intron-specific major spliceosome > U2 small nuclear ribonucleoprotein particle (snRNP) > splicing factor 3B complex > SF3B2 component

Organism: Arabidopsis thaliana
Source: MapMan bin assignment (Mercator4 X4, Ensembl Plants 39)

Genes assigned to this bin (1):
- AT4G21660 (proline-rich spliceosome-associated (PSP) family protein)

Identifier: 16.4.1.2.4.2
Parent bin: RNA processing > RNA splicing > U2-type-intron-specific major spliceosome > U2 small nuclear ribonucleoprotein particle (snRNP) > splicing factor 3B complex
